Organism: Desulfitobacterium chlororespirans DSM 11544. Proteins placed by automatic annotation (unreviewed entries).

Sub-pathway: (R)-pantoate from 3-methyl-2-oxobutanoate
Step 1 of 2: 3-methyl-2-oxobutanoate hydroxymethyltransferase (EC 2.1.2.11). Genes: panB (SAMN02745215_00490, A0A1M7S3Q3)
  (6R)-5,10-methylene-5,6,7,8-tetrahydrofolate + 3-methyl-2-oxobutanoate + H2O = 2-dehydropantoate + (6S)-5,6,7,8-tetrahydrofolate [RHEA:11824]
Step 2 of 2: 2-dehydropantoate 2-reductase (EC 1.1.1.169). Genes: SAMN02745215_00567 (A0A1M7S5D7), SAMN02745215_01572 (A0A1M7T4W0), SAMN02745215_03244 (A0A1M7U9W7), SAMN02745215_03375 (A0A1M7UB39), SAMN02745215_03658 (A0A1M7UFG9)
  (R)-pantoate + NADP(+) = 2-dehydropantoate + NADPH + H(+) [RHEA:16233]

Sub-pathway: beta-alanine from L-aspartate
Step 1 of 1: aspartate 1-decarboxylase (EC 4.1.1.11). Genes: panD (SAMN02745215_02143, A0A1M7TJ06)
  L-aspartate + H(+) = beta-alanine + CO2 [RHEA:19497]

Sub-pathway: (R)-pantothenate from (R)-pantoate and beta-alanine
Step 1 of 1: pantoate--beta-alanine ligase (AMP-forming) (EC 6.3.2.1). Genes: panC (SAMN02745215_02142, A0A1M7TJ04)
  (R)-pantoate + beta-alanine + ATP = (R)-pantothenate + AMP + diphosphate + H(+) [RHEA:10912]

Pathway: (R)-pantothenate biosynthesis (cofactor biosynthesis) in Desulfitobacterium chlororespirans DSM 11544.
